EMBL GEMs Nocardiopsis trehalosi NBRC 14201: Transport, Outer Membrane
Organism: Nocardiopsis trehalosi NBRC 14201
11 reactions and 2 genes.
The model file names no subsystems; reactions are grouped by the subsystem or pathway that their identifiers have in BiGG, VMH, KEGG or MetaCyc, so a group may be only a fragment of its pathway.

reaction | equation | compartment | EC | gene rule | PMID
4HBALDtex: 4-hydroxybenzaldehyde transport via diffusion (extracellular to periplasm) | 4-Hydroxybenzaldehyde [extracellular space] <-> 4-Hydroxybenzaldehyde [periplasm] | several | - | WP_067971494.1 | -
ASO4tex: Arsenate transporter (extracellular to periplasm) | Arsenate [extracellular space] <-> Arsenate [periplasm] | several | - | WP_067971494.1 | -
BTOHtex: Butanol transport via diffusion (extracellular to periplasm) | Butanol [extracellular space] <-> Butanol [periplasm] | several | - | WP_067971494.1 | -
BZALCtex: Benzyl alcohol transport via diffusion (extraorganism to periplasm) | Benzyl alcohol [periplasm] <-> Benzyl alcohol [extracellular space] | several | - | WP_067971494.1 | -
BZtex: Benzoate transport via diffusion (extracellular to periplasm) | Benzoate [extracellular space] <-> Benzoate [periplasm] | several | - | WP_067971494.1 | -
GUAtex: Guanine transport via diffusion (extracellular to periplasm) | Guanine [extracellular space] <-> Guanine [periplasm] | several | - | WP_067971494.1 | -
HPAtex: 4-hydroxyphenylacetate transport via diffusion (extracellular to periplasm) | 4-Hydroxyphenylacetate [extracellular space] <-> 4-Hydroxyphenylacetate [periplasm] | several | - | WP_067975646.1 | -
OXFOtex: Oxalate:Formate antiporter (extracellular to periplasm) | Oxalate [extracellular space] <-> Oxalate [periplasm] | several | - | WP_067971494.1 | -
PHEMEtiex: Protoheme transport irreversible out via diffusion (periplasm to extracellular) | Protoheme [periplasm] -> Protoheme [extracellular space] | several | - | - | -
TOLtex: Toluene  outer membrane porin transport | Toluene [extracellular space] <-> Toluene [periplasm] | several | - | WP_067971494.1 | -
VANLNtex: Vanillin transport via diffusion  extracellular to periplasm | Vanillin [extracellular space] <-> Vanillin [periplasm] | several | - | - | -

Genes: WP_067971494.1, WP_067975646.1